MapMan bin: Coenzyme metabolism > prenylquinone biosynthesis > ubiquinone biosynthesis > 4-hydroxybenzoate:polyprenyl diphosphate transferase (COQ2)
Species: Zostera marina
Database: MapMan bin assignment (PLAZA 5.0)
Identifier: 7.8.3.1
Parent bin: Coenzyme metabolism > prenylquinone biosynthesis > ubiquinone biosynthesis

Genes assigned to this bin (1):
- Zosma04g26420
